Gut microbiome atlas model msp_1958: Tryptophan metabolism
Organism: unclassified Sutterellaceae (metagenomic species pangenome msp_1958)
5 reactions.
The model file names no subsystems; reactions are grouped by the subsystem or pathway that their identifiers have in BiGG, VMH, KEGG or MetaCyc, so a group may be only a fragment of its pathway.

1. N-Formylanthranilate amidohydrolase (rxn00729), EC 3.5.1.9
   H2O + Formylanthranilate <-> Formate + H+ + Anthranilate  (cytosol)

2. N-Formyl-L-kynurenine amidohydrolase (rxn01437), EC 3.5.1.9
   H2O + N-Formylkynurenine <-> Formate + H+ + L-Kynurenine  (cytosol)

3. Aryl-formylamine amidohydrolase (rxn03362), EC 3.5.1.9
   H2O + 5-Hydroxy-N-formylkynurenine <-> Formate + H+ + 5-Hydroxykynurenine  (cytosol)

4. Indole-3-acetaldehyde:NAD+ oxidoreductase (rxn01937), EC 1.2.1.3
   H2O + NAD + Indoleacetaldehyde -> NADH + 2 H+ + Indoleacetate  (cytosol)

5. 5-Hydroxyindoleacetaldehyde:NAD+ oxidoreductase (rxn03354), EC 1.2.1.3
   H2O + NAD + 5-Hydroxyindoleacetaldehyde -> NADH + 2 H+ + 5-Hydroxyindoleacetate  (cytosol)